Organism: Saccharibacillus brassicae. Proteins placed by automatic annotation (unreviewed entries).

Sub-pathway: D-glyceraldehyde 3-phosphate and glycerone phosphate from D-tagatose 6-phosphate
Step 1 of 2: tagatose-6-phosphate kinase (EC 2.7.1.144). Genes: pfkB (FFV09_01800, A0A4Y6UTK5)
  D-tagatofuranose 6-phosphate + ATP = D-tagatofuranose 1,6-bisphosphate + ADP + H(+) [RHEA:12420]

Pathway: D-tagatose 6-phosphate degradation (carbohydrate metabolism) in Saccharibacillus brassicae.
